Organism: Permianibacter aggregans. Proteins placed by automatic annotation (unreviewed entries).

Sub-pathway: glutathione from L-cysteine and L-glutamate
Step 1 of 2: glutamate--cysteine ligase (EC 6.3.2.2). Genes: gshA (EV696_12451, A0A4R6UH14)
  L-cysteine + L-glutamate + ATP = gamma-L-glutamyl-L-cysteine + ADP + phosphate + H(+) [RHEA:13285]
Step 2 of 2: glutathione synthase (EC 6.3.2.3). Genes: gshB (EV696_105133, A0A4R6UTH0)
  gamma-L-glutamyl-L-cysteine + glycine + ATP = glutathione + ADP + phosphate + H(+) [RHEA:13557]

Pathway: glutathione biosynthesis (sulfur metabolism) in Permianibacter aggregans.
